NEO1
Organism: Sus scrofa

Ligands in cell-cell communication lists:
1. CBLN4: listed by ConnectomeDB2025; inferred from the human pair; PMID 35544694
2. NTN1 (Netrin-1): listed by ConnectomeDB2025; inferred from the human pair; PMID 12636918
3. NTN3: listed by ConnectomeDB2025; inferred from the human pair; PMID 10366627, 15520228
4. NTN4: listed by ConnectomeDB2025; inferred from the human pair; PMID 18719102
5. RGMA: listed by ConnectomeDB2025; inferred from the human pair; PMID 15258590
6. RGMB: listed by ConnectomeDB2025; inferred from the human pair; PMID 19944164